Glycerophospholipid metabolism in Thermovenabulum gondwanense

Class: Membrane lipid metabolism. Proteins placed by automatic annotation (unreviewed entries).

Member: glycerol-3-phosphate dehydrogenase [NAD(P)(+)] (EC 1.1.1.94); glycerol-3-phosphate dehydrogenase (NAD(+)) (EC 1.1.1.8). Genes: gpsA (ATZ99_09500, A0A161PV14)
  sn-glycerol 3-phosphate + NAD(+) = dihydroxyacetone phosphate + NADH + H(+) [RHEA:11092]
  sn-glycerol 3-phosphate + NADP(+) = dihydroxyacetone phosphate + NADPH + H(+) [RHEA:11096]
